Organism: Pseudomonas aeruginosa UCBPP-PA14. Proteins placed by automatic annotation (unreviewed entries).

Sub-pathway: glycolate from 2-phosphoglycolate
Step 1 of 1: phosphoglycolate phosphatase (EC 3.1.3.18). Genes: gph (PA14_07930, A0A0H2ZKK7)
  2-phosphoglycolate + H2O = glycolate + phosphate [RHEA:14369]

Pathway: glycolate biosynthesis (organic acid metabolism) in Pseudomonas aeruginosa UCBPP-PA14.
